# eprosartan pharmacodynamics pathway

Organism: Rattus rattus
Source: Rat Genome Database Pathway Ontology annotations
Evidence codes: ISO sequence orthology

The pathway of eprosartan-target interaction and of the biochemical or physiological responses to drug. The drug is an antagonist of the angiotensin II receptor type 1. Genetic variations can cause differences in the response of the organism to the drug.

Genes annotated directly (3):
- Agt (angiotensinogen): ISO from SMPDB
- Agtr1 (angiotensin II receptor type 1): ISO from SMPDB
- Ren (renin): ISO from SMPDB

Identifier: PW:0002060
Parent terms: is a eprosartan drug pathway
